Pathway: Purine metabolism - Dorea formicigenerans
KEGG pathway dfm00230
Organism: Dorea formicigenerans (Prokaryotes > Bacteria > Clostridia > Dorea)
Genes are placed on KEGG's reference pathway by orthology. The organism may not use every step.
Class: Metabolism > Nucleotide metabolism

De novo purine biosynthesis, PRPP + glutamine => IMP (module M00048, partly present):
1. 5-Phospho-alpha-D-ribose 1-diphosphate + L-Glutamine => 5-Phosphoribosylamine. 5-Phosphoribosylamine + Diphosphate + L-Glutamate <=> L-Glutamine + 5-Phospho-alpha-D-ribose 1-diphosphate + H2O (R01072, EC 2.4.2.14). Catalysed by amidophosphoribosyltransferase: NQ560_04245, purF (NQ560_09165).
2. 5-Phosphoribosylamine => 5'-Phosphoribosylglycinamide. ATP + 5-Phosphoribosylamine + Glycine <=> ADP + Orthophosphate + 5'-Phosphoribosylglycinamide (R04144, EC 6.3.4.13). Catalysed by phosphoribosylamine---glycine ligase: purD (NQ560_11370).
3. 5'-Phosphoribosylglycinamide => 5'-Phosphoribosyl-N-formylglycinamide. 10-Formyltetrahydrofolate + 5'-Phosphoribosylglycinamide <=> Tetrahydrofolate + 5'-Phosphoribosyl-N-formylglycinamide (R04325, EC 2.1.2.2). Catalysed by phosphoribosylglycinamide formyltransferase 1: purN (NQ560_11375).
4. 5'-Phosphoribosyl-N-formylglycinamide => 2-(Formamido)-N1-(5'-phosphoribosyl)acetamidine. ATP + 5'-Phosphoribosyl-N-formylglycinamide + L-Glutamine + H2O <=> ADP + Orthophosphate + 2-(Formamido)-N1-(5'-phosphoribosyl)acetamidine + L-Glutamate (R04463, EC 6.3.5.3). Catalysed by phosphoribosylformylglycinamidine synthase: NQ560_06605.
5. 2-(Formamido)-N1-(5'-phosphoribosyl)acetamidine => Aminoimidazole ribotide. ATP + 2-(Formamido)-N1-(5'-phosphoribosyl)acetamidine <=> ADP + Orthophosphate + Aminoimidazole ribotide (R04208, EC 6.3.3.1). Catalysed by phosphoribosylformylglycinamidine cyclo-ligase: purM (NQ560_11380).
6. Aminoimidazole ribotide => 5-Carboxyamino-1-(5-phospho-D-ribosyl)imidazole. Reaction R07404. No gene is listed for this step.
7. 5-Carboxyamino-1-(5-phospho-D-ribosyl)imidazole <=> 1-(5-Phospho-D-ribosyl)-5-amino-4-imidazolecarboxylate (R07405, EC 5.4.99.18). Catalysed by 5-(carboxyamino)imidazole ribonucleotide mutase: purE (NQ560_11385).
8. 1-(5-Phospho-D-ribosyl)-5-amino-4-imidazolecarboxylate <=> 1-(5'-Phosphoribosyl)-5-amino-4-(N-succinocarboxamide)-imidazole. ATP + 1-(5-Phospho-D-ribosyl)-5-amino-4-imidazolecarboxylate + L-Aspartate <=> ADP + Orthophosphate + 1-(5'-Phosphoribosyl)-5-amino-4-(N-succinocarboxamide)-imidazole (R04591, EC 6.3.2.6). Catalysed by phosphoribosylaminoimidazole-succinocarboxamide synthase: NQ560_03515.
9. 1-(5'-Phosphoribosyl)-5-amino-4-(N-succinocarboxamide)-imidazole <=> 1-(5'-Phosphoribosyl)-5-amino-4-imidazolecarboxamide. 1-(5'-Phosphoribosyl)-5-amino-4-(N-succinocarboxamide)-imidazole <=> Fumarate + 1-(5'-Phosphoribosyl)-5-amino-4-imidazolecarboxamide (R04559, EC 4.3.2.2). Catalysed by adenylosuccinate lyase: purB (NQ560_09160).
10. 1-(5'-Phosphoribosyl)-5-amino-4-imidazolecarboxamide => 1-(5'-Phosphoribosyl)-5-formamido-4-imidazolecarboxamide. 10-Formyltetrahydrofolate + 1-(5'-Phosphoribosyl)-5-amino-4-imidazolecarboxamide <=> Tetrahydrofolate + 1-(5'-Phosphoribosyl)-5-formamido-4-imidazolecarboxamide (R04560, EC 2.1.2.3). Catalysed by phosphoribosylaminoimidazolecarboxamide formyltransferase / IMP cyclohydrolase: NQ560_11630.
11. 1-(5'-Phosphoribosyl)-5-formamido-4-imidazolecarboxamide <=> IMP. IMP + H2O <=> 1-(5'-Phosphoribosyl)-5-formamido-4-imidazolecarboxamide (R01127, EC 3.5.4.10). Catalysed by phosphoribosylaminoimidazolecarboxamide formyltransferase / IMP cyclohydrolase: NQ560_11630; IMP cyclohydrolase: NQ560_11635.

Guanine ribonucleotide biosynthesis, IMP => GDP,GTP (module M00050, partly present):
1. IMP => Xanthosine 5'-phosphate. IMP + NAD+ + H2O <=> Xanthosine 5'-phosphate + NADH + H+ (R01130, EC 1.1.1.205). Catalysed by IMP dehydrogenase: guaB (NQ560_06035).
2. Xanthosine 5'-phosphate => GMP. ATP + Xanthosine 5'-phosphate + Ammonia <=> AMP + Diphosphate + GMP (R01230, EC 6.3.5.2). Catalysed by GMP synthase (glutamine-hydrolysing): guaA (NQ560_13130). Alternatively: ATP + Xanthosine 5'-phosphate + L-Glutamine + H2O <=> AMP + Diphosphate + GMP + L-Glutamate (R01231, EC 6.3.5.2). Catalysed by GMP synthase (glutamine-hydrolysing): guaA.
3. GMP <=> GDP. ATP + GMP <=> ADP + GDP (R00332, EC 2.7.4.8). Catalysed by guanylate kinase: gmk (NQ560_08795).
4. GDP <=> GTP. Reaction R00330. No gene is listed for this step.

Adenine ribonucleotide biosynthesis, IMP => ADP,ATP (module M00049, partly present):
1. IMP => N6-(1,2-Dicarboxyethyl)-AMP. GTP + IMP + L-Aspartate <=> GDP + Orthophosphate + N6-(1,2-Dicarboxyethyl)-AMP (R01135, EC 6.3.4.4). Catalysed by adenylosuccinate synthase: NQ560_06735.
2. N6-(1,2-Dicarboxyethyl)-AMP => AMP. N6-(1,2-Dicarboxyethyl)-AMP <=> Fumarate + AMP (R01083, EC 4.3.2.2). Catalysed by adenylosuccinate lyase: purB.
3. AMP <=> ADP. ATP + AMP <=> 2 ADP (R00127, EC 2.7.4.3). Catalysed by adenylate kinase: NQ560_01885.
4. ADP <=> ATP. Reaction R00331. No gene is listed for this step.

Further reactions:
* Inosine <=> Hypoxanthine. Inosine + Orthophosphate <=> Hypoxanthine + alpha-D-Ribose 1-phosphate (R01863, EC 2.4.2.1). Catalysed by purine-nucleoside phosphorylase: deoD (NQ560_08910).
* (S)-Allantoin <=> Allantoate. (S)-Allantoin + H2O <=> Allantoate (R02425, EC 3.5.2.5). Catalysed by allantoinase: allB (NQ560_10870).
* Guanosine <=> Guanine. Guanosine + Orthophosphate <=> Guanine + alpha-D-Ribose 1-phosphate (R02147, EC 2.4.2.1). Catalysed by purine-nucleoside phosphorylase: deoD.
* D-Ribose 5-phosphate => 5-Phospho-alpha-D-ribose 1-diphosphate. ATP + D-Ribose 5-phosphate <=> AMP + 5-Phospho-alpha-D-ribose 1-diphosphate (R01049, EC 2.7.6.1). Catalysed by ribose-phosphate pyrophosphokinase: NQ560_08880, NQ560_14405.
* 1-(5'-Phosphoribosyl)-5-amino-4-imidazolecarboxamide <=> 5-Amino-4-imidazolecarboxyamide. 1-(5'-Phosphoribosyl)-5-amino-4-imidazolecarboxamide + Diphosphate <=> 5-Amino-4-imidazolecarboxyamide + 5-Phospho-alpha-D-ribose 1-diphosphate (R04378, EC 2.4.2.7). Catalysed by adenine phosphoribosyltransferase: NQ560_06280.
* Hypoxanthine => IMP. IMP + Diphosphate <=> Hypoxanthine + 5-Phospho-alpha-D-ribose 1-diphosphate (R01132, EC 2.4.2.8). Catalysed by hypoxanthine phosphoribosyltransferase: hpt (NQ560_14250).
* Adenine <=> Deoxyadenosine. Deoxyadenosine + Orthophosphate <=> Adenine + 2-Deoxy-D-ribose 1-phosphate (R02557, EC 2.4.2.1). Catalysed by purine-nucleoside phosphorylase: deoD.
* dAMP <=> dADP. ATP + dAMP <=> ADP + dADP (R01547, EC 2.7.4.3). Catalysed by adenylate kinase: NQ560_01885.
* Deoxyinosine <=> Hypoxanthine. Deoxyinosine + Orthophosphate <=> Hypoxanthine + 2-Deoxy-D-ribose 1-phosphate (R02748, EC 2.4.2.1). Catalysed by purine-nucleoside phosphorylase: deoD.
* AMP <=> Adenine. AMP + Diphosphate <=> Adenine + 5-Phospho-alpha-D-ribose 1-diphosphate (R00190, EC 2.4.2.7). Catalysed by adenine phosphoribosyltransferase: NQ560_06280.
* Adenosine <=> Adenine. Adenosine + Orthophosphate <=> Adenine + alpha-D-Ribose 1-phosphate (R01561, EC 2.4.2.1). Catalysed by purine-nucleoside phosphorylase: deoD.
* Xanthine => Xanthosine 5'-phosphate. Xanthosine 5'-phosphate + Diphosphate <=> Xanthine + 5-Phospho-alpha-D-ribose 1-diphosphate (R02142, EC 2.4.2.22, 2.4.2.8). Catalysed by hypoxanthine phosphoribosyltransferase: hpt; xanthine phosphoribosyltransferase: NQ560_11760.
* Xanthosine <=> Xanthine. Xanthosine + Orthophosphate <=> Xanthine + alpha-D-Ribose 1-phosphate (R02297, EC 2.4.2.1). Catalysed by purine-nucleoside phosphorylase: deoD.
* Allantoate => (S)-Ureidoglycine. Allantoate + H2O <=> (S)-Ureidoglycine + Ammonia + CO2 (R02423, EC 3.5.3.9). Catalysed by allantoate deiminase: NQ560_10825.
* (S)-Ureidoglycine => (S)-Ureidoglycolate. (S)-Ureidoglycine + H2O <=> (S)-Ureidoglycolate + Ammonia (R05554, EC 3.5.3.26). Catalysed by (S)-ureidoglycine aminohydrolase: allE (NQ560_10855).
* (S)-Ureidoglycolate => Oxalureate. (S)-Ureidoglycolate + NAD+ <=> Oxalureate + NADH + H+ (R02935, EC 1.1.1.350). Catalysed by ureidoglycolate dehydrogenase (NAD+): allD (NQ560_10850).
* Carbamoyl phosphate => HCO3- + Ammonia. ATP + Ammonia + HCO3- <=> ADP + Carbamoyl phosphate + H2O (R00150, EC 2.7.2.2). Catalysed by carbamate kinase: NQ560_04020, NQ560_10840.
* (S)-Ureidoglycolate => Oxalureate. (S)-Ureidoglycolate + NADP+ <=> Oxalureate + NADPH + H+ (R02936, EC 1.1.1.154). Catalysed by ureidoglycolate dehydrogenase (NAD+): allD.
* (S)-Ureidoglycine => Glycine + Oxalureate. (S)-Ureidoglycine + Glyoxylate <=> Glycine + Oxalureate (R10908, EC 2.6.1.112). Catalysed by (S)-ureidoglycine---glyoxylate transaminase: NQ560_04045.
* ATP => 3',5'-Cyclic AMP. ATP <=> 3',5'-Cyclic AMP + Diphosphate (R00089, EC 4.6.1.1). Catalysed by adenylate cyclase: NQ560_09325.
* ATP => dATP. ATP + Formate <=> dATP + CO2 + H2O (R11634, EC 1.1.98.6). Catalysed by ribonucleoside-triphosphate reductase (formate): nrdD (NQ560_11150).
* Guanine => GMP. GMP + Diphosphate <=> Guanine + 5-Phospho-alpha-D-ribose 1-diphosphate (R01229, EC 2.4.2.22, 2.4.2.8). Catalysed by hypoxanthine phosphoribosyltransferase: hpt; xanthine phosphoribosyltransferase: NQ560_11760.
* dGTP => dGMP. dGTP + H2O <=> dGMP + Diphosphate (R01855, EC 3.6.1.-). Catalysed by XTP/dITP diphosphohydrolase: rdgB (NQ560_00885).
* dGMP <=> dGDP. ATP + dGMP <=> ADP + dGDP (R02090, EC 2.7.4.8). Catalysed by guanylate kinase: gmk.
* N6-Succino-2-amino-2'-deoxyadenylate => dZMP. N6-Succino-2-amino-2'-deoxyadenylate <=> dZMP + Fumarate (R12851, EC 4.3.2.2). Catalysed by adenylosuccinate lyase: purB.
* dZMP => dZDP. dZMP + ATP <=> dZDP + ADP (R12852, EC 2.7.4.8). Catalysed by guanylate kinase: gmk.
* Deoxyguanosine <=> Guanine. Deoxyguanosine + Orthophosphate <=> Guanine + 2-Deoxy-D-ribose 1-phosphate (R01969, EC 2.4.2.1). Catalysed by purine-nucleoside phosphorylase: deoD.
* dGTP => Deoxyguanosine. dGTP + H2O <=> Deoxyguanosine + Triphosphate (R01856, EC 3.1.5.1). Catalysed by dGTPase: NQ560_00560, NQ560_09020.
* GTP => Guanosine 3'-diphosphate 5'-triphosphate. ATP + GTP <=> AMP + Guanosine 3'-diphosphate 5'-triphosphate (R00429, EC 2.7.6.5). Catalysed by GTP diphosphokinase / guanosine-3',5'-bis(diphosphate) 3'-diphosphatase: NQ560_06285; GTP pyrophosphokinase: NQ560_02320, NQ560_05270.
* Guanosine 3',5'-bis(diphosphate) <=> GDP. Guanosine 3',5'-bis(diphosphate) + H2O <=> GDP + Diphosphate (R00336, EC 3.1.7.2). Catalysed by GTP diphosphokinase / guanosine-3',5'-bis(diphosphate) 3'-diphosphatase: NQ560_06285.
* GTP => 3',5'-Cyclic GMP. GTP <=> 3',5'-Cyclic GMP + Diphosphate (R00434, EC 4.6.1.1). Catalysed by adenylate cyclase: NQ560_09325.
* GTP => dGTP. GTP + Formate <=> dGTP + CO2 + H2O (R11633, EC 1.1.98.6). Catalysed by ribonucleoside-triphosphate reductase (formate): nrdD.
* ITP => IMP. ITP + H2O <=> IMP + Diphosphate (R00720, EC 3.6.1.66). Catalysed by XTP/dITP diphosphohydrolase: rdgB.
* ADP-ribose => D-Ribose 5-phosphate. ADP-ribose + H2O <=> AMP + D-Ribose 5-phosphate (R01054, EC 3.6.1.13, 3.6.1.-). Catalysed by ADP-ribose diphosphatase: NQ560_08255.
* alpha-D-Ribose 1-phosphate <=> D-Ribose 5-phosphate (R01057, EC 5.4.2.2, 5.4.2.7). Catalysed by phosphoglucomutase: NQ560_13700; phosphopentomutase: NQ560_00535.
* XTP => Xanthosine 5'-phosphate. XTP + H2O <=> Xanthosine 5'-phosphate + Diphosphate (R02720, EC 3.6.1.66). Catalysed by XTP/dITP diphosphohydrolase: rdgB.
* dITP => 2'-Deoxyinosine 5'-phosphate. dITP + H2O <=> 2'-Deoxyinosine 5'-phosphate + Diphosphate (R03531, EC 3.6.1.66). Catalysed by XTP/dITP diphosphohydrolase: rdgB.

Modules complete in this genome:
* PRPP biosynthesis, ribose-5P => PRPP (M00005)
